Organism: Winogradskyella aurantia. Proteins placed by automatic annotation (unreviewed entries).

Sub-pathway: chorismate from D-erythrose 4-phosphate and phosphoenolpyruvate
Step 3 of 7: 3-dehydroquinate dehydratase (EC 4.2.1.10). Genes: aroQ (CA834_04670, A0A265UXX5)
  3-dehydroquinate = 3-dehydroshikimate + H2O [RHEA:21096]
Step 5 of 7: shikimate kinase (EC 2.7.1.71). Genes: aroK (CA834_12240, A0A265UQY6)
  shikimate + ATP = 3-phosphoshikimate + ADP + H(+) [RHEA:13121]
Step 6 of 7: 3-phosphoshikimate 1-carboxyvinyltransferase (EC 2.5.1.19). Genes: aroA (CA834_12670, A0A265UQ12)
  3-phosphoshikimate + phosphoenolpyruvate = 5-O-(1-carboxyvinyl)-3-phosphoshikimate + phosphate [RHEA:21256]
Step 7 of 7: chorismate synthase (EC 4.2.3.5). Genes: aroC (CA834_08080, A0A265USZ2)
  5-O-(1-carboxyvinyl)-3-phosphoshikimate = chorismate + phosphate [RHEA:21020]

Pathway: chorismate biosynthesis (metabolic intermediate biosynthesis) in Winogradskyella aurantia.
